Organism: Marchantia polymorpha
Source: MapMan bin assignment (MapMan store resource 538)

Genes assigned to this bin (1):
- mapoly0035s0123

MapMan bin: Protein modification > phosphorylation > protein serine/threonine phosphatase superfamily > PPM/PP2C Mn/Mg-dependent phosphatase families > clade G phosphatase (DBP)
Identifier: 18.4.25.2.7
Parent bin: Protein modification > phosphorylation > protein serine/threonine phosphatase superfamily > PPM/PP2C Mn/Mg-dependent phosphatase families
